Pathway: Novobiocin biosynthesis - Martelella endophytica
KEGG pathway mey00401
Organism: Martelella endophytica (Prokaryotes > Bacteria > Alphaproteobacteria > Martelella)
Genes are placed on KEGG's reference pathway by orthology. The organism may not use every step.
Class: Metabolism > Biosynthesis of other secondary metabolites

Reactions
  L-Tyrosine <=> 3-(4-Hydroxyphenyl)pyruvate. L-Tyrosine + 2-Oxoglutarate <=> 3-(4-Hydroxyphenyl)pyruvate + L-Glutamate (R00734, EC 2.6.1.1, 2.6.1.9). Catalysed by aspartate aminotransferase: TM49_10540; histidinol-phosphate aminotransferase: TM49_18395, TM49_20365.
  Prephenate => 3-(4-Hydroxyphenyl)pyruvate. Prephenate + NAD+ <=> 3-(4-Hydroxyphenyl)pyruvate + CO2 + NADH + H+ (R01728, EC 1.3.1.12). Catalysed by cyclohexadieny/prephenate dehydrogenase: TM49_20370.
